Regulation of PLK1 Activity at G2/M Transition

Organism: Sus scrofa
Source: Reactome R-SSC-2565942

Inferred computationally, by protein orthology, from the curated human pathway; names of forms and residue numbers follow that pathway's proteins.

Part of: G2/M Transition

Evidence (PubMed): 22365832, 18566290, 12207013, 18477460, 13678582, 18615013, 18378770

Steps in order:

Step 1. AJUBA binds centrosome-associated AURKA
Inputs: Centrosome:AURKA + AJUBA
Outputs: Centrosome:AURKA:AJUBA
Takes place in: cytosol
Where:
  Centrosome:AURKA = complex of centrosome, AURKA
  centrosome = complex of SFI1, MAPRE1, TUBA1A, TUBB4B, Ghost homologue of TUBG1, YWHAE, CNTRL, HAUS complex, OFD1, CETN2, DCTN2, PLK1, CEP70, CEP290, Ghost homologue of PCNT, ODF2, CLASP1, CEP76, CEP63, Ghost homologue of DYNC1H1, ACTR1A, CEP152, TUBA4A, NDE1, CEP78, PRKAR2B, CEP57, PAFAH1B1, CEP72, CEP41, CSNK1D, NINL, Ghost homologue of TUBB4A, DCTN3, HSP90AA1, Ghost homologue of NEK2, CCP110, PCM1, CSNK1E, CDK1, CEP43, CKAP5, CENPJ (CPAP), CEP164, CEP250, PLK4, CEP192, YWHAG, SSNA1, DYNC1I2, CEP135, NEDD1, AKAP9, A0A8W4FDA3, ALMS1, SDCCAG8, TUBB, DCTN1-2, PPP2R1A, DYNLL1, PRKACA, CEP131
  HAUS complex = complex of HAUS7, HAUS2, Ghost homologue of HAUS3, HAUS1, HAUS8, HAUS5, HAUS4, HAUS6
  Centrosome:AURKA:AJUBA = complex of Centrosome:AURKA, AJUBA
Evidence (PubMed): 13678582
Next: step 2

Step 2. AJUBA facilitates AURKA autophosphorylation
Inputs: Centrosome:AURKA:AJUBA + 2 ATP
Outputs: 2 ADP + Centrosome:p-T288-AURKA + phospho-AJUBA
Takes place in: cytosol
Enzyme or catalyst: Centrosome:AURKA:AJUBA, protein serine/threonine kinase activity (active unit: AURKA) (EC 2.7.11.-)
Where:
  Centrosome:p-T288-AURKA = complex of centrosome, p-T288-AURKA
  p-T288-AURKA: with O-phospho-L-threonine at 288
  phospho-AJUBA: with O-phospho-L-serine
Evidence (PubMed): 13678582
Next: step 4

Step 3. CCNB:CDK1 phosphorylates BORA
Inputs: BORA + 9 ATP
Outputs: 9 ADP + phospho-BORA {O-phospho-L-threonine at 15, O-phospho-L-serine at 27, O-phospho-L-serine at 41, O-phospho-L-threonine at 52, O-phospho-L-serine at 112, O-phospho-L-serine at 252, O-phospho-L-serine at 274, O-phospho-L-serine at 278, O-phospho-L-serine at 375}
Takes place in: cytosol
Enzyme or catalyst: CCNB1,CCNB2:p-T161-CDK1, cyclin-dependent protein serine/threonine kinase activity (EC 2.7.11.22)
Where:
  CCNB1,CCNB2:p-T161-CDK1 = any of CCNB1:p-T161-CDK1, CCNB2:p-T161-CDK1
  CCNB1:p-T161-CDK1 = complex of p-T161-CDK1, CCNB1
  p-T161-CDK1: with O-phospho-L-threonine at 161
  CCNB2:p-T161-CDK1 = complex of p-T161-CDK1, CCNB2
Evidence (PubMed): 16890155, 18521620, 27068477, 33771996, 28591578, 33402344, 29870721
Follows, from another pathway: CCNA:CDK1 complex translocates to the cytosol (in Cyclin A/B1/B2 associated events during G2/M transition); Dephosphorylation of cytoplasmic Cyclin B1/B2:phospho-Cdc2 (Thr 14, Tyr 15) complexes by CDC25B (in Cyclin A/B1/B2 associated events during G2/M transition)
Next: step 4

Step 4. BORA binds PLK1 and AURKA
Inputs: phospho-BORA {O-phospho-L-threonine at 15, O-phospho-L-serine at 27, O-phospho-L-serine at 41, O-phospho-L-threonine at 52, O-phospho-L-serine at 112, O-phospho-L-serine at 252, O-phospho-L-serine at 274, O-phospho-L-serine at 278, O-phospho-L-serine at 375} + Centrosome:p-T288-AURKA + PLK1
Outputs: Centrosome:p-T288-AURKA:p-S252-BORA:PLK1
Takes place in: cytosol
Where:
  Centrosome:p-T288-AURKA:p-S252-BORA:PLK1 = complex of Centrosome:p-T288-AURKA, p-S252-BORA:PLK1
  p-S252-BORA:PLK1 = complex of phospho-BORA {O-phospho-L-threonine at 15, O-phospho-L-serine at 27, O-phospho-L-serine at 41, O-phospho-L-threonine at 52, O-phospho-L-serine at 112, O-phospho-L-serine at 252, O-phospho-L-serine at 274, O-phospho-L-serine at 278, O-phospho-L-serine at 375}, PLK1
Evidence (PubMed): 16890155, 18566290
Follows, from another pathway: CCNA:CDK1 phosphorylates BORA (in Cyclin A/B1/B2 associated events during G2/M transition)
Next: step 5

Step 5. AURKA phosphorylates PLK1
Inputs: Centrosome:p-T288-AURKA:p-S252-BORA:PLK1 + ATP
Outputs: ADP + Centrosome:p-T288-AURKA + p-7S,2T-BORA:p-T210-PLK1
Takes place in: cytosol
Enzyme or catalyst: Centrosome:p-T288-AURKA:p-S252-BORA:PLK1, protein serine/threonine kinase activity (active unit: p-T288-AURKA) (EC 2.7.11.-)
Where:
  p-7S,2T-BORA:p-T210-PLK1 = complex of phospho-BORA {O-phospho-L-threonine at 15, O-phospho-L-serine at 27, O-phospho-L-serine at 41, O-phospho-L-threonine at 52, O-phospho-L-serine at 112, O-phospho-L-serine at 252, O-phospho-L-serine at 274, O-phospho-L-serine at 278, O-phospho-L-serine at 375}, p-T210-PLK1
  p-T210-PLK1: with O-phospho-L-threonine at 210
Evidence (PubMed): 18566290, 12207013, 18615013
Next: step 6, step 8

Step 6. PLK1 phosphorylates BORA
Inputs: ATP + p-7S,2T-BORA:p-T210-PLK1
Outputs: ADP + p-T210-PLK1 + phospho-BORA {O-phospho-L-threonine at 15, O-phospho-L-serine at 27, O-phospho-L-serine at 41, O-phospho-L-threonine at 52, O-phospho-L-serine at 112, O-phospho-L-serine at 252, O-phospho-L-serine at 274, O-phospho-L-serine at 278, O-phospho-L-serine at 375, O-phospho-L-serine at 497, O-phospho-L-threonine at 501}
Takes place in: cytosol
Enzyme or catalyst: p-7S,2T-BORA:p-T210-PLK1, protein serine/threonine kinase activity (active unit: p-T210-PLK1) (EC 2.7.11.-)
Evidence (PubMed): 18378770
Next: step 7
Leads on, in another pathway, to: PLK1 phosphorylates NEK9 (in Activation of NIMA Kinases NEK9, NEK6, NEK7); Phosphorylation of cohesin by PLK1 at chromosomal arms (in Resolution of Sister Chromatid Cohesion); PLK1 phosphorylates NUDC (in EML4 and NUDC in mitotic spindle formation); Phosphorylation of cohesin by PLK1 at centromeres (in Resolution of Sister Chromatid Cohesion)

Step 7. Cytosolic PLK1 translocates to the nucleus
Inputs: p-T210-PLK1 [cytosol]
Outputs: p-T210-PLK1 [nucleoplasm]
Evidence (PubMed): 12364337
Next: step 10
Leads on, in another pathway, to: Inactivation of Wee1 kinase (in Polo-like kinase mediated events); PLK1 binds phosphorylated condensin II complex (in Condensation of Prophase Chromosomes); Inactivation of Myt1 kinase (in Polo-like kinase mediated events); PLK1 binds FOXM1 (in Polo-like kinase mediated events); Down Regulation of Emi1 through Phosphorylation of Emi1 (in Mitotic Metaphase/Anaphase Transition)

Step 8. PLK1 phosphorylates OPTN
Inputs: OPTN:RAB8A:GTP [Golgi membrane] + ATP [cytosol]
Outputs: ADP [cytosol] + p-S177-OPTN [cytosol] + RAB8A:GTP [Golgi membrane]
Enzyme or catalyst: p-T210-PLK1 [cytosol], protein serine/threonine kinase activity (EC 2.7.11.-)
Where:
  OPTN:RAB8A:GTP = complex of RAB8A:GTP, OPTN
  RAB8A:GTP = complex of GTP, RAB8A
  p-S177-OPTN: with O-phospho-L-serine at 177
Evidence (PubMed): 22365832
Next: step 9

Step 9. Phosphorylated OPTN translocates to the nucleus
Inputs: p-S177-OPTN [cytosol]
Outputs: p-S177-OPTN [nucleoplasm]
Evidence (PubMed): 22365832
Next: step 10

Step 10. Myosin phosphatase dephosphorylates PLK1
Inputs: H2O + p-T210-PLK1
Outputs: PLK1 + Pi
Takes place in: nucleoplasm
Enzyme or catalyst: Phosphorylated Myosin Phosphatase, protein serine/threonine phosphatase activity (EC 3.1.3.16)
Activators (+): p-S177-OPTN
Where:
  Phosphorylated Myosin Phosphatase = complex of PPP1R12B-4, PPP1CB, phospho-PPP1R12A {O-phospho-L-serine at 473}
Evidence (PubMed): 22641346, 22365832, 18477460

Participating genes (73): A0A8W4FDA3, ACTR1A, AJUBA, AKAP9, ALMS1, AURKA, BORA, CCNB1, CCNB2, CCP110, CDK1, CEP131, CEP135, CEP152, CEP164, CEP192, CEP250, CEP290, CEP41, CEP43, CEP57, CEP63, CEP70, CEP72, CEP76, CEP78, CETN2, CKAP5, CLASP1, CNTRL, CPAP, CSNK1D, CSNK1E, DCTN1, DCTN2, DCTN3, DYNC1I2, DYNLL1, HAUS1, HAUS2, HAUS4, HAUS5, HAUS6, HAUS7, HAUS8, HSP90AA1, MAPRE1, NDE1, NEDD1, NINL, ODF2, OFD1, OPTN, PAFAH1B1, PCM1, PLK1, PLK4, PPP1CB, PPP1R12A, PPP1R12B, PPP2R1A, PRKACA, PRKAR2B, RAB8A, SDCCAG8, SFI1, SSNA1, TUBA1A, TUBA4A, TUBB, TUBB4B, YWHAE, YWHAG